Malonyl-CoA biosynthesis in Adlercreutzia equolifaciens subsp. celatus DSM 18785

Class: Lipid metabolism. Proteins placed by automatic annotation (unreviewed entries).

Sub-pathway: malonyl-CoA from acetyl-CoA
Step 1 of 1: biotin carboxylase (EC 6.3.4.14). Genes: accC (DMP10_09255, A0A3N0ARC7)
  N(6)-biotinyl-L-lysyl-[protein] + hydrogencarbonate + ATP = N(6)-carboxybiotinyl-L-lysyl-[protein] + ADP + phosphate + H(+) [RHEA:13501]
Step 1 of 1: acetyl-CoA carboxytransferase (EC 2.1.3.15). Genes: accA (DMP10_01505, A0A3N0AY24)
  N(6)-carboxybiotinyl-L-lysyl-[protein] + acetyl-CoA = N(6)-biotinyl-L-lysyl-[protein] + malonyl-CoA [RHEA:54728]
